Pathway: Tyrosine metabolism - Dendrobates tinctorius (dyeing poison frog)
KEGG pathway dtc00350
Organism: Dendrobates tinctorius (dyeing poison frog) (Eukaryotes > Animals > Amphibians > Anura)
The steps and any description are KEGG's general ones. This genome's genes are matched to them by orthology.
Class: Metabolism > Amino acid metabolism

Tyrosine degradation, tyrosine => homogentisate (module M00044, complete in this genome)
1) L-Tyrosine => 3-(4-Hydroxyphenyl)pyruvate. L-Tyrosine + 2-Oxoglutarate <=> 3-(4-Hydroxyphenyl)pyruvate + L-Glutamate (R00734, EC 2.6.1.1, 2.6.1.5). Catalysed by tyrosine aminotransferase: TAT (141097575); aspartate aminotransferase, cytoplasmic: GOT1 (141056131), 141060779; aspartate aminotransferase, mitochondrial: GOT2 (141077423). Alternatively: L-Tyrosine + H2O + Oxygen <=> 3-(4-Hydroxyphenyl)pyruvate + Ammonia + Hydrogen peroxide (R00729, EC 1.4.3.2). Catalysed by L-amino-acid oxidase: IL4I1 (141097948).
2) 3-(4-Hydroxyphenyl)pyruvate => Homogentisate. 3-(4-Hydroxyphenyl)pyruvate + Oxygen <=> Homogentisate + CO2 (R02521, EC 1.13.11.27). Catalysed by 4-hydroxyphenylpyruvate dioxygenase: HPD (141098327).
3) Homogentisate => 4-Maleylacetoacetate. Homogentisate + Oxygen <=> 4-Maleylacetoacetate (R02519, EC 1.13.11.5). Catalysed by homogentisate 1,2-dioxygenase: HGD (141091428).
4) 4-Maleylacetoacetate <=> 4-Fumarylacetoacetate (R03181, EC 5.2.1.2). Catalysed by maleylacetoacetate isomerase: GSTZ1 (141099250).
5) 4-Fumarylacetoacetate => Acetoacetate + Fumarate. Acetoacetate + Fumarate <=> 4-Fumarylacetoacetate + H2O (R01364, EC 3.7.1.2). Catalysed by fumarylacetoacetase: FAH (141084335).

Thyroid hormone biosynthesis, tyrosine => triiodothyronine/thyroxine (module M00043, complete in this genome)
1) L-Tyrosine => 3-Iodo-L-tyrosine. Hydroiodic acid + 3-Iodo-L-tyrosine <=> Iodine + L-Tyrosine (R03539, EC 1.11.1.8). Catalysed by thyroid peroxidase: TPO (141091193).
2) 3-Iodo-L-tyrosine => 3,5-Diiodo-L-tyrosine. Hydroiodic acid + 3,5-Diiodo-L-tyrosine <=> 3-Iodo-L-tyrosine + Iodine (R03973, EC 1.11.1.8). Catalysed by thyroid peroxidase: TPO.
3) 3,5-Diiodo-L-tyrosine => Triiodothyronine. 3-Iodo-L-tyrosine + 3,5-Diiodo-L-tyrosine + Hydrogen peroxide <=> Triiodothyronine + Dehydroalanine + 2 H2O (R03953, EC 1.11.1.8). Catalysed by thyroid peroxidase: TPO.
4) From the product of step 2: 3,5-Diiodo-L-tyrosine => Thyroxine. 2 3,5-Diiodo-L-tyrosine + Hydrogen peroxide <=> Thyroxine + Dehydroalanine + 2 H2O (R03208, EC 1.11.1.8). Catalysed by thyroid peroxidase: TPO.

Catecholamine biosynthesis, tyrosine => dopamine => noradrenaline => adrenaline (module M00042, complete in this genome)
1) L-Tyrosine => 3,4-Dihydroxy-L-phenylalanine. Tetrahydrobiopterin + L-Tyrosine + Oxygen <=> 3,4-Dihydroxy-L-phenylalanine + Dihydrobiopterin + H2O (R01815, EC 1.14.16.2). Catalysed by tyrosine 3-monooxygenase: TH (141088107).
2) 3,4-Dihydroxy-L-phenylalanine => Dopamine. 3,4-Dihydroxy-L-phenylalanine <=> Dopamine + CO2 (R02080, EC 4.1.1.28). Catalysed by aromatic-L-amino-acid/L-tryptophan decarboxylase: DDC (141052648).
3) Dopamine => L-Noradrenaline. Dopamine + 2 Ascorbate + Oxygen <=> L-Noradrenaline + 2 Monodehydroascorbate + H2O (R02535, EC 1.14.17.1). Catalysed by dopamine beta-monooxygenase: DBH (141046627).
4) L-Noradrenaline => L-Adrenaline. S-Adenosyl-L-methionine + L-Noradrenaline <=> S-Adenosyl-L-homocysteine + L-Adrenaline (R02533, EC 2.1.1.28). Catalysed by phenylethanolamine N-methyltransferase: PNMT (141086481).

Further reactions
- 3,4-Dihydroxyphenylacetate => Homovanillate. S-Adenosyl-L-methionine + 3,4-Dihydroxyphenylacetate <=> S-Adenosyl-L-homocysteine + Homovanillate (R03304, EC 2.1.1.6). Catalysed by catechol O-methyltransferase: 141069482.
- L-Dopachrome <=> 5,6-Dihydroxyindole-2-carboxylate (R03673, EC 5.3.3.12). Catalysed by dopachrome tautomerase: DCT (141094570).
- 5,6-Dihydroxyindole-2-carboxylate => 5,6-Indolequinone-2-carboxylic acid. 2 5,6-Dihydroxyindole-2-carboxylate + Oxygen <=> 2 5,6-Indolequinone-2-carboxylic acid + 2 H2O (R08965, EC 1.14.18.-). Catalysed by tyrosinase-related protein 1: TYRP1 (141086282).
- L-Tyrosine => Tyramine. L-Tyrosine <=> Tyramine + CO2 (R00736, EC 4.1.1.28). Catalysed by aromatic-L-amino-acid/L-tryptophan decarboxylase: DDC.
- Tyramine => 4-Hydroxyphenylacetaldehyde. Tyramine + H2O + Oxygen <=> 4-Hydroxyphenylacetaldehyde + Ammonia + Hydrogen peroxide (R02382, EC 1.4.3.21, 1.4.3.4). Catalysed by monoamine oxidase: 141080663; primary-amine oxidase: AOC3 (141075529), 141075531.
- 3-Fumarylpyruvate => Pyruvate + Fumarate. 3-Fumarylpyruvate + H2O <=> Fumarate + Pyruvate (R01085, EC 3.7.1.5). Catalysed by acylpyruvate hydrolase: FAHD1 (141069108).
- Gentisate aldehyde => 2,5-Dihydroxybenzoate. 2,5-Dihydroxybenzoate + Hydrogen peroxide <=> Gentisate aldehyde + Oxygen + H2O (R02657, EC 1.2.3.1). Catalysed by aldehyde oxidase: 141054217.
- Dopamine => 3,4-Dihydroxyphenylacetaldehyde. Dopamine + H2O + Oxygen <=> 3,4-Dihydroxyphenylacetaldehyde + Ammonia + Hydrogen peroxide (R04300, EC 1.4.3.21, 1.4.3.4). Catalysed by monoamine oxidase: 141080663; primary-amine oxidase: AOC3, 141075531.
- Dopamine => 3-Methoxytyramine. S-Adenosyl-L-methionine + Dopamine <=> S-Adenosyl-L-homocysteine + 3-Methoxytyramine (R04301, EC 2.1.1.6). Catalysed by catechol O-methyltransferase: 141069482.
- 3-Methoxytyramine => 3-Methoxy-4-hydroxyphenylacetaldehyde. 3-Methoxytyramine + H2O + Oxygen <=> 3-Methoxy-4-hydroxyphenylacetaldehyde + Hydrogen peroxide + Ammonia (R04890, EC 1.4.3.4). Catalysed by monoamine oxidase: 141080663.
- L-Noradrenaline => 3,4-Dihydroxymandelaldehyde. L-Noradrenaline + H2O + Oxygen <=> 3,4-Dihydroxymandelaldehyde + Ammonia + Hydrogen peroxide (R02532, EC 1.4.3.4). Catalysed by monoamine oxidase: 141080663.
- 3,4-Dihydroxymandelate <=> 3-Methoxy-4-hydroxymandelate. S-Adenosyl-L-methionine + 3,4-Dihydroxymandelate <=> S-Adenosyl-L-homocysteine + 3-Methoxy-4-hydroxymandelate (R04887, EC 2.1.1.6). Catalysed by catechol O-methyltransferase: 141069482.
- L-Noradrenaline => L-Normetanephrine. S-Adenosyl-L-methionine + L-Noradrenaline <=> S-Adenosyl-L-homocysteine + L-Normetanephrine (R02534, EC 2.1.1.6). Catalysed by catechol O-methyltransferase: 141069482.
- L-Normetanephrine => 3-Methoxy-4-hydroxyphenylglycolaldehyde. L-Normetanephrine + H2O + Oxygen <=> 3-Methoxy-4-hydroxyphenylglycolaldehyde + Ammonia + Hydrogen peroxide (R04893, EC 1.4.3.4). Catalysed by monoamine oxidase: 141080663.
- L-Adrenaline => 3,4-Dihydroxymandelaldehyde. L-Adrenaline + H2O + Oxygen <=> 3,4-Dihydroxymandelaldehyde + Methylamine + Hydrogen peroxide (R02919, EC 1.4.3.4). Catalysed by monoamine oxidase: 141080663.
- L-Adrenaline => L-Metanephrine. S-Adenosyl-L-methionine + L-Adrenaline <=> S-Adenosyl-L-homocysteine + L-Metanephrine (R02920, EC 2.1.1.6). Catalysed by catechol O-methyltransferase: 141069482.
- L-Metanephrine => 3-Methoxy-4-hydroxyphenylglycolaldehyde. L-Metanephrine + H2O + Oxygen <=> 3-Methoxy-4-hydroxyphenylglycolaldehyde + Hydrogen peroxide + Methylamine (R04894, EC 1.4.3.4). Catalysed by monoamine oxidase: 141080663.
- 3,4-Dihydroxyphenylethyleneglycol <=> 3,4-Dihydroxymandelaldehyde. 3,4-Dihydroxyphenylethyleneglycol + NAD+ <=> 3,4-Dihydroxymandelaldehyde + NADH + H+ (R04880, EC 1.1.1.1). Catalysed by S-(hydroxymethyl)glutathione dehydrogenase / alcohol dehydrogenase: 141100931; alcohol dehydrogenase 1/7: 141100816, 141100823, 141100851.
- 3,4-Dihydroxyphenylethyleneglycol => 3-Methoxy-4-hydroxyphenylethyleneglycol. S-Adenosyl-L-methionine + 3,4-Dihydroxyphenylethyleneglycol <=> S-Adenosyl-L-homocysteine + 3-Methoxy-4-hydroxyphenylethyleneglycol (R04881, EC 2.1.1.6). Catalysed by catechol O-methyltransferase: 141069482.

Modules complete in this genome
- Thyroid hormone biosynthesis, tyrosine => triiodothyronine/thyroxine (M00043)
- Catecholamine biosynthesis, tyrosine => dopamine => noradrenaline => adrenaline (M00042)
- Tyrosine degradation, tyrosine => homogentisate (M00044)
